Organism: Streptomyces prasinopilosus. Proteins placed by automatic annotation (unreviewed entries).

Sub-pathway: L-methionine from S-methyl-5-thio-alpha-D-ribose 1-phosphate
Step 1 of 6: S-methyl-5-thioribose-1-phosphate isomerase (EC 5.3.1.23). Genes: mtnA (SAMN05216505_1257, A0A1G7BL17)
  5-(methylsulfanyl)-alpha-D-ribose 1-phosphate = 5-(methylsulfanyl)-D-ribulose 1-phosphate [RHEA:19989]
Step 5 of 6: acireductone dioxygenase (Fe(2+)-requiring) (EC 1.13.11.54); acireductone dioxygenase (Ni(2+)-requiring) (EC 1.13.11.53). Genes: mtnD (SAMN05216505_10277, A0A1G6LFX8)
  1,2-dihydroxy-5-(methylsulfanyl)pent-1-en-3-one + O2 = 4-methylsulfanyl-2-oxobutanoate + formate + 2 H(+) [RHEA:24504]
  1,2-dihydroxy-5-(methylsulfanyl)pent-1-en-3-one + O2 = 3-(methylsulfanyl)propanoate + CO + formate + 2 H(+) [RHEA:14161]

Pathway: L-methionine biosynthesis via salvage pathway (amino-acid biosynthesis) in Streptomyces prasinopilosus.
